MapMan bin: Protein biosynthesis > translation elongation > eEF2 mRNA-translocation factor activity > regulatory eEF2 diphthamide-modification > diphthamide biosynthesis co-chaperone (DPH4)
Species: Oryza brachyantha
Database: MapMan bin assignment (PLAZA 5.0)
Identifier: 17.5.2.2.4
Parent bin: Protein biosynthesis > translation elongation > eEF2 mRNA-translocation factor activity > regulatory eEF2 diphthamide-modification

Genes assigned to this bin (1):
- LOC102715509 (DPH4 homolog)
